Protein biosynthesis > ribosome biogenesis > small ribosomal subunit (SSU) > SSU processome > pre-40S ribosomal subunit nuclear assembly > UtpB module > assembly factor (UTP6)
Triticum turgidum, MapMan bin assignment (PLAZA 5.0)

Identifier: 17.1.3.2.1.3.6
Parent bin: Protein biosynthesis > ribosome biogenesis > small ribosomal subunit (SSU) > SSU processome > pre-40S ribosomal subunit nuclear assembly > UtpB module

Genes assigned to this bin (2):
- TRITD2Av1G146060
- TRITD2Bv1G129730
